Organism: Salarias fasciatus. Proteins placed by automatic annotation (unreviewed entries).

Member: alpha-1,3-mannosyl-glycoprotein 2-beta-N-acetylglucosaminyltransferase (EC 2.4.1.101). Genes: mgat1a (A0A672GQC1), mgat1b (A0A672H6M7)
  N(4)-(alpha-D-Man-(1->3)-[alpha-D-Man-(1->3)-[alpha-D-Man-(1->6)]-alpha-D-Man-(1->6)]-beta-D-Man-(1->4)-beta-D-GlcNAc-(1->4)-beta-D-GlcNAc)-L-asparaginyl-[protein] (N-glucan mannose isomer 5A1,2) + UDP-N-acetyl-alpha-D-glucosamine = N(4)-{beta-D-GlcNAc-(1->2)-alpha-D-Man-(1->3)-[alpha-D-Man-(1->3)-[alpha-D-Man-(1->6)]-alpha-D-Man-(1->6)]-beta-D-Man-(1->4)-beta-D-GlcNAc-(1->4)-beta-D-GlcNAc}-L-asparaginyl-[protein] + UDP + H(+) [RHEA:11456]
Member: glycoprotein 6-alpha-L-fucosyltransferase (EC 2.4.1.68). Genes: fut8b (A0A672GIS0)
  N(4)-{beta-D-GlcNAc-(1->2)-alpha-D-Man-(1->3)-[beta-D-GlcNAc-(1->2)-alpha-D-Man-(1->6)]-beta-D-Man-(1->4)-beta-D-GlcNAc-(1->4)-beta-D-GlcNAc}-L-asparaginyl-[protein] + GDP-beta-L-fucose = an N(4)-{beta-D-GlcNAc-(1->2)-alpha-D-Man-(1->3)-[beta-D-GlcNAc-(1->2)-alpha-D-Man-(1->6)]-beta-D-Man-(1->4)-beta-D-GlcNAc-(1->4)-[alpha-L-Fuc-(1->6)]-beta-D-GlcNAc}-L-asparaginyl-[protein] + GDP + H(+) [RHEA:12985]
Member: UDP-N-acetylglucosamine--dolichyl-phosphate N-acetylglucosaminephosphotransferase (EC 2.7.8.15). Genes: dpagt1 (A0A672FJT4)
  a di-trans,poly-cis-dolichyl phosphate + UDP-N-acetyl-alpha-D-glucosamine = an N-acetyl-alpha-D-glucosaminyl-diphospho-di-trans,poly-cis-dolichol + UMP [RHEA:13289]
Member: dolichyldiphosphatase (EC 3.6.1.43). Genes: LOC115382665 (A0A672IA22)
  a di-trans,poly-cis-dolichyl diphosphate + H2O = a di-trans,poly-cis-dolichyl phosphate + phosphate + H(+) [RHEA:14385]
Member: xylosylprotein 4-beta-galactosyltransferase (EC 2.4.1.133). Genes: b4galt7 (A0A672G1C6)
  3-O-(beta-D-xylosyl)-L-seryl-[protein] + UDP-alpha-D-galactose = 3-O-(beta-D-galactosyl-(1->4)-beta-D-xylosyl)-L-seryl-[protein] + UDP + H(+) [RHEA:15297]
Member: N-acetylgalactosaminide beta-1,3-galactosyltransferase (EC 2.4.1.122). Genes: c1galt1la (A0A672HBQ5), ENSSFAG00005020905.1 (A0A672IML3), c1galt1lb (A0A672JK64)
  an N-acetyl-alpha-D-galactosaminyl derivative + UDP-alpha-D-galactose = a beta-D-galactosyl-(1->3)-N-acetyl-alpha-D-galactosaminyl derivative + UDP + H(+) [RHEA:15621]
Member: alpha-1,6-mannosyl-glycoprotein 6-beta-N-acetylglucosaminyltransferase (EC 2.4.1.155). Genes: LOC115387389 (A0A672F3Y6), mgat5 (A0A672FEP1), LOC115393398 (A0A672FJG8), LOC115389980 (A0A672FS19)
  N(4)-{beta-D-GlcNAc-(1->2)-[beta-D-GlcNAc-(1->4)]-alpha-D-Man-(1->3)-[beta-D-GlcNAc-(1->2)-alpha-D-Man-(1->6)]-beta-D-Man-(1->4)-beta-D-GlcNAc-(1->4)-beta-D-GlcNAc}-L-asparaginyl-[protein] + UDP-N-acetyl-alpha-D-glucosamine = N(4)-{beta-D-GlcNAc-(1->2)-[beta-D-GlcNAc-(1->4)]-alpha-D-Man-(1->3)-[beta-D-GlcNAc-(1->2)-[beta-D-GlcNAc-(1->6)]-alpha-D-Man-(1->6)]-beta-D-Man-(1->4)-beta-D-GlcNAc-(1->4)-beta-D-GlcNAc}-L-asparaginyl-[protein] + UDP + H(+) [RHEA:16921]
Member: dolichyl-phosphate-mannose--protein mannosyltransferase (EC 2.4.1.109). Genes: pomt1 (A0A672GPI6)
  a di-trans,poly-cis-dolichyl beta-D-mannosyl phosphate + L-seryl-[protein] = 3-O-(alpha-D-mannosyl)-L-seryl-[protein] + a di-trans,poly-cis-dolichyl phosphate + H(+) [RHEA:17377]
  a di-trans,poly-cis-dolichyl beta-D-mannosyl phosphate + L-threonyl-[protein] = 3-O-(alpha-D-mannosyl)-L-threonyl-[protein] + a di-trans,poly-cis-dolichyl phosphate + H(+) [RHEA:53396]
Member: N-acetyllactosamine synthase (EC 2.4.1.90). Genes: b4galt1l (A0A672GJA1), LOC115394919 (A0A672GV86), LOC115394922 (A0A672GV89), b4galt4 (A0A672GWI3), LOC115395548 (A0A672GWI8), LOC115395559 (A0A672H3P3), LOC115394921 (A0A672H3P6), LOC115394645 (A0A672II50), b4galt2 (A0A672JAC9)
  N-acetyl-D-glucosamine + UDP-alpha-D-galactose = beta-D-galactosyl-(1->4)-N-acetyl-D-glucosamine + UDP + H(+) [RHEA:17745]
Member: N-acetyllactosamine synthase (EC 2.4.1.90); neolactotriaosylceramide beta-1,4-galactosyltransferase (EC 2.4.1.275); beta-N-acetylglucosaminylglycopeptide beta-1,4-galactosyltransferase (EC 2.4.1.38). Genes: b4galt3 (A0A672IUK7)
  N-acetyl-D-glucosamine + UDP-alpha-D-galactose = beta-D-galactosyl-(1->4)-N-acetyl-D-glucosamine + UDP + H(+) [RHEA:17745]
  a beta-D-GlcNAc-(1->3)-beta-D-Gal-(1->4)-beta-D-Glc-(1<->1)-Cer(d18:1(4E)) + UDP-alpha-D-galactose = a neolactoside nLc4Cer(d18:1(4E)) + UDP + H(+) [RHEA:31499]
  an N-acetyl-beta-D-glucosaminyl derivative + UDP-alpha-D-galactose = a beta-D-galactosyl-(1->4)-N-acetyl-beta-D-glucosaminyl derivative + UDP + H(+) [RHEA:22932]
  a beta-D-glucosylceramide + UDP-alpha-D-galactose = a beta-D-galactosyl-(1->4)-beta-D-glucosyl-(1<->1)-ceramide + UDP + H(+) [RHEA:62552]
  a neolactoside IV(3)-beta-GlcNAc-nLc4Cer + UDP-alpha-D-galactose = a neolactoside nLc6Cer + UDP + H(+) [RHEA:62548]
Member: N-acetylglucosaminyl-proteoglycan 4-beta-glucuronosyltransferase (EC 2.4.1.225); glucuronosyl-N-acetylglucosaminyl-proteoglycan 4-alpha-N-acetylglucosaminyltransferase (EC 2.4.1.224). Genes: LOC115401935 (A0A672F8L3), LOC115396489 (A0A672H6B9), LOC115380876 (A0A672HZX3), ext1c (A0A672I031)
  3-O-{alpha-D-GlcNAc-[(1->4)-beta-D-GlcA-(1->4)-alpha-D-GlcNAc](n)-(1->4)-beta-D-GlcA-(1->3)-beta-D-Gal-(1->3)-beta-D-Gal-(1->4)-beta-D-Xyl}-L-seryl-[protein] + UDP-alpha-D-glucuronate = 3-O-{[(1->4)-beta-D-GlcA-(1->4)-alpha-D-GlcNAc](n+1)-(1->4)-beta-D-GlcA-(1->3)-beta-D-Gal-(1->3)-beta-D-Gal-(1->4)-beta-D-Xyl}-L-seryl-[protein] + UDP + H(+) [RHEA:20908]
  3-O-{[(1->4)-beta-D-GlcA-(1->4)-alpha-D-GlcNAc](n)-(1->4)-beta-D-GlcA-(1->3)-beta-D-Gal-(1->3)-beta-D-Gal-(1->4)-beta-D-Xyl}-L-seryl-[protein] + UDP-N-acetyl-alpha-D-glucosamine = 3-O-{alpha-D-GlcNAc-[(1->4)-beta-D-GlcA-(1->4)-alpha-D-GlcNAc](n)-(1->4)-beta-D-GlcA-(1->3)-beta-D-Gal-(1->3)-beta-D-Gal-(1->4)-beta-D-Xyl}-L-seryl-[protein] + UDP + H(+) [RHEA:16213]
Member: dolichyl-phosphate beta-D-mannosyltransferase (EC 2.4.1.83). Genes: dpm1 (A0A672J0N9)
  a di-trans,poly-cis-dolichyl phosphate + GDP-alpha-D-mannose = a di-trans,poly-cis-dolichyl beta-D-mannosyl phosphate + GDP [RHEA:21184]
Member: dolichyl-diphosphooligosaccharide--protein glycotransferase (EC 2.4.99.18). Genes: LOC115409913 (A0A672GD65), stt3b (A0A672H7A9), stt3a (A0A672H8I6)
  a di-trans,poly-cis-dolichyl diphosphooligosaccharide + L-asparaginyl-[protein] = N(4)-(oligosaccharide-(1->4)-N-acetyl-beta-D-glucosaminyl-(1->4)-N-acetyl-beta-D-glucosaminyl)-L-asparaginyl-[protein] + a di-trans,poly-cis-dolichyl diphosphate + H(+) [RHEA:22980]
Member: galactosylgalactosylxylosylprotein 3-beta-glucuronosyltransferase (EC 2.4.1.135). Genes: LOC115395870 (A0A672GUR2), b3gat2 (A0A672H8K6), LOC115395657 (A0A672H8M6), ENSSFAG00005013328.1 (A0A672HA38), LOC115395660 (A0A672HA71), LOC115395662 (A0A672HA97), LOC115395947 (A0A672HAB7), LOC115395944 (A0A672HAD9), ENSSFAG00005013403.1 (A0A672HAS8), LOC115400527 (A0A672IWB0), b3gat3 (A0A672JL86)
  3-O-(beta-D-galactosyl-(1->3)-beta-D-galactosyl-(1->4)-beta-D-xylosyl)-L-seryl-[protein] + UDP-alpha-D-glucuronate = 3-O-(beta-D-GlcA-(1->3)-beta-D-Gal-(1->3)-beta-D-Gal-(1->4)-beta-D-Xyl)-L-seryl-[protein] + UDP + H(+) [RHEA:24168]
Member: GDP-Man:Man2GlcNAc2-PP-dolichol alpha-1,6-mannosyltransferase (EC 2.4.1.257); GDP-Man:Man1GlcNAc2-PP-dolichol alpha-1,3-mannosyltransferase (EC 2.4.1.132). Genes: alg2 (A0A672G5J2)
  an alpha-D-Man-(1->3)-beta-D-Man-(1->4)-beta-D-GlcNAc-(1->4)-alpha-D-GlcNAc-diphospho-di-trans,poly-cis-dolichol + GDP-alpha-D-mannose = an alpha-D-Man-(1->3)-[alpha-D-Man-(1->6)]-beta-D-Man-(1->4)-beta-D-GlcNAc-(1->4)-alpha-D-GlcNAc-diphospho-di-trans,poly-cis-dolichol + GDP + H(+) [RHEA:29519]
  a beta-D-Man-(1->4)-beta-D-GlcNAc-(1->4)-alpha-D-GlcNAc-diphospho-di-trans,poly-cis-dolichol + GDP-alpha-D-mannose = an alpha-D-Man-(1->3)-beta-D-Man-(1->4)-beta-D-GlcNAc-(1->4)-alpha-D-GlcNAc-diphospho-di-trans,poly-cis-dolichol + GDP + H(+) [RHEA:29515]
Member: GDP-Man:Man3GlcNAc2-PP-dolichol alpha-1,2-mannosyltransferase (EC 2.4.1.131). Genes: LOC115384779 (A0A672H2E4), LOC115403517 (A0A672JCW4)
  an alpha-D-Man-(1->3)-[alpha-D-Man-(1->6)]-beta-D-Man-(1->4)-beta-D-GlcNAc-(1->4)-alpha-D-GlcNAc-diphospho-di-trans,poly-cis-dolichol + 2 GDP-alpha-D-mannose = an alpha-D-Man-(1->2)-alpha-D-Man-(1->2)-alpha-D-Man-(1->3)-[alpha-D-Man-(1->6)]-beta-D-Man-(1->4)-beta-D-GlcNAc-(1->4)-alpha-D-GlcNAc-diphospho-di-trans,poly-cis-dolichol + 2 GDP + 2 H(+) [RHEA:29523]
Member: dolichyl-P-Man:Man5GlcNAc2-PP-dolichol alpha-1,3-mannosyltransferase (EC 2.4.1.258). Genes: alg3 (A0A672F897)
  an alpha-D-Man-(1->2)-alpha-D-Man-(1->2)-alpha-D-Man-(1->3)-[alpha-D-Man-(1->6)]-beta-D-Man-(1->4)-beta-D-GlcNAc-(1->4)-alpha-D-GlcNAc-diphospho-di-trans,poly-cis-dolichol + a di-trans,poly-cis-dolichyl beta-D-mannosyl phosphate = an alpha-D-Man-(1->2)-alpha-D-Man-(1->2)-alpha-D-Man-(1->3)-[alpha-D-Man-(1->3)-alpha-D-Man-(1->6)]-beta-D-Man-(1->4)-beta-D-GlcNAc-(1->4)-alpha-D-GlcNAc-diphospho-di-trans,poly-cis-dolichol + a di-trans,poly-cis-dolichyl phosphate + H(+) [RHEA:29527]
Member: dolichyl-P-Man:Man7GlcNAc2-PP-dolichol alpha-1,6-mannosyltransferase (EC 2.4.1.260). Genes: alg12 (A0A672IN34)
  an alpha-D-Man-(1->2)-alpha-D-Man-(1->2)-alpha-D-Man-(1->3)-[alpha-D-Man-(1->2)-alpha-D-Man-(1->3)-alpha-D-Man-(1->6)]-beta-D-Man-(1->4)-beta-D-GlcNAc-(1->4)-alpha-D-GlcNAc-diphospho-di-trans,poly-cis-dolichol + a di-trans,poly-cis-dolichyl beta-D-mannosyl phosphate = an alpha-D-Man-(1->2)-alpha-D-Man-(1->2)-alpha-D-Man-(1->3)-[alpha-D-Man-(1->2)-alpha-D-Man-(1->3)-[alpha-D-Man-(1->6)]-alpha-D-Man-(1->6)]-beta-D-Man-(1->4)-beta-D-GlcNAc-(1->4)-alpha-D-GlcNAc-diphospho-di-trans,poly-cis-dolichol + a di-trans,poly-cis-dolichyl phosphate + H(+) [RHEA:29535]
Member: dolichyl-P-Glc:Man9GlcNAc2-PP-dolichol alpha-1,3-glucosyltransferase (EC 2.4.1.267). Genes: alg6 (A0A672J6D4)
  an alpha-D-Man-(1->2)-alpha-D-Man-(1->2)-alpha-D-Man-(1->3)-[alpha-D-Man-(1->2)-alpha-D-Man-(1->3)-[alpha-D-Man-(1->2)-alpha-D-Man-(1->6)]-alpha-D-Man-(1->6)]-beta-D-Man-(1->4)-beta-D-GlcNAc-(1->4)-alpha-D-GlcNAc-diphospho-di-trans,poly-cis-dolichol + a di-trans,poly-cis-dolichyl beta-D-glucosyl phosphate = an alpha-D-Glc-(1->3)-alpha-D-Man-(1->2)-alpha-D-Man-(1->2)-alpha-D-Man-(1->3)-[alpha-D-Man-(1->2)-alpha-D-Man-(1->3)-[alpha-D-Man-(1->2)-alpha-D-Man-(1->6)]-alpha-D-Man-(1->6)]-beta-D-Man-(1->4)-beta-D-GlcNAc-(1->4)-alpha-D-GlcNAc-diphospho-di-trans,poly-cis-dolichol + a di-trans,poly-cis-dolichyl phosphate + H(+) [RHEA:30635]
Member: glucosylceramide beta-1,4-galactosyltransferase (EC 2.4.1.274). Genes: b4galt5 (A0A672HM45)
  a beta-D-glucosyl-(1<->1')-N-acylsphing-4-enine + UDP-alpha-D-galactose = a beta-D-Gal-(1->4)-beta-D-Glc-(1<->1)-Cer(d18:1(4E)) + UDP + H(+) [RHEA:31495]
Member: protein O-mannose beta-1,4-N-acetylglucosaminyltransferase (EC 2.4.1.312). Genes: LOC115396419 (A0A672HBH9), LOC115396418 (A0A672HFW0)
  3-O-(alpha-D-mannosyl)-L-threonyl-[protein] + UDP-N-acetyl-alpha-D-glucosamine = 3-O-(N-acetyl-beta-D-glucosaminyl-(1->4)-alpha-D-mannosyl)-L-threonyl-[protein] + UDP + H(+) [RHEA:37663]
Member. Genes: b4gat1 (A0A672FZV5)
  3-O-[beta-D-Xyl-(1->4)-Rib-ol-P-Rib-ol-P-3-beta-D-GalNAc-(1->3)-beta-D-GlcNAc-(1->4)-(O-6-P-alpha-D-Man)]-Thr-[protein] + UDP-alpha-D-glucuronate = 3-O-[beta-D-GlcA-(1->3)-beta-D-Xyl-(1->4)-Rib-ol-P-Rib-ol-P-3-beta-D-GalNAc-(1->3)-beta-D-GlcNAc-(1->4)-(O-6-P-alpha-D-Man)]-Thr-[protein] + UDP + H(+) [RHEA:46860]
Member: polypeptide N-acetylgalactosaminyltransferase (EC 2.4.1.41). Genes: galnt14 (A0A672F6K1), LOC115395873 (A0A672GHC5), galnt2 (A0A672GIV0), galnt10 (A0A672H0R4), galnt11 (A0A672HAK1), galnt16 (A0A672IIP3), galnt6 (A0A672IQ17), galnt3 (A0A672IY57)
  L-threonyl-[protein] + UDP-N-acetyl-alpha-D-galactosamine = a 3-O-[N-acetyl-alpha-D-galactosaminyl]-L-threonyl-[protein] + UDP + H(+) [RHEA:52424]
  L-seryl-[protein] + UDP-N-acetyl-alpha-D-galactosamine = a 3-O-[N-acetyl-alpha-D-galactosaminyl]-L-seryl-[protein] + UDP + H(+) [RHEA:23956]
Member: ditrans,polycis-polyprenyl diphosphate synthase [(2E,6E)-farnesyl diphosphate specific] (EC 2.5.1.87). Genes: nus1 (A0A672F6Q6)
  n isopentenyl diphosphate + (2E,6E)-farnesyl diphosphate = a di-trans,poly-cis-polyprenyl diphosphate + n diphosphate [RHEA:53008]
Member: dolichyl-phosphate-mannose--protein mannosyltransferase (EC 2.4.1.109). Genes: pomt2 (A0A672GBU2), pomt1 (A0A672GJA0)
  a di-trans,poly-cis-dolichyl beta-D-mannosyl phosphate + L-threonyl-[protein] = 3-O-(alpha-D-mannosyl)-L-threonyl-[protein] + a di-trans,poly-cis-dolichyl phosphate + H(+) [RHEA:53396]
  a di-trans,poly-cis-dolichyl beta-D-mannosyl phosphate + L-seryl-[protein] = 3-O-(alpha-D-mannosyl)-L-seryl-[protein] + a di-trans,poly-cis-dolichyl phosphate + H(+) [RHEA:17377]
Member. Genes: pomgnt1 (A0A672HNW0)
  3-O-(alpha-D-mannosyl)-L-threonyl-[protein] + UDP-N-acetyl-alpha-D-glucosamine = 3-O-(N-acetyl-beta-D-glucosaminyl-(1->2)-alpha-D-mannosyl)-L-threonyl-[protein] + UDP + H(+) [RHEA:54128]
Member. Genes: LOC115383059 (A0A672IW18), ENSSFAG00005022190.1 (A0A672IX06)
  an N-acetyl-alpha-neuraminyl-(2->3)-beta-D-galactosyl-(1->4)-N-acetyl-beta-D-glucosaminyl derivative + GDP-beta-L-fucose = an alpha-Neu5Ac-(2->3)-beta-D-Gal-(1->4)-[alpha-L-Fuc-(1->3)]-beta-D-GlcNAc derivative + GDP + H(+) [RHEA:56076]
Member: 4-galactosyl-N-acetylglucosaminide 3-alpha-L-fucosyltransferase (EC 2.4.1.152). Genes: ENSSFAG00005013324.1 (A0A672H9T7)
  an N-acetyl-alpha-neuraminyl-(2->3)-beta-D-galactosyl-(1->4)-N-acetyl-beta-D-glucosaminyl derivative + GDP-beta-L-fucose = an alpha-Neu5Ac-(2->3)-beta-D-Gal-(1->4)-[alpha-L-Fuc-(1->3)]-beta-D-GlcNAc derivative + GDP + H(+) [RHEA:56076]
  a beta-D-galactosyl-(1->4)-N-acetyl-beta-D-glucosaminyl derivative + GDP-beta-L-fucose = a beta-D-galactosyl-(1->4)-[alpha-L-fucosyl-(1->3)]-N-acetyl-beta-D-glucosaminyl derivative + GDP + H(+) [RHEA:14257]
  an alpha-Neu5Ac-(2->3)-beta-D-Gal-(1->4)-beta-D-GlcNAc-(1->3)-beta-D-Gal-(1->4)-beta-D-GlcNAc derivative + GDP-beta-L-fucose = an alpha-Neu5Ac-(2->3)-beta-D-Gal-(1->4)-beta-D-GlcNAc-(1->3)-beta-D-Gal-(1->4)-[alpha-L-Fuc-(1->3)]-beta-D-GlcNAc derivative + GDP + H(+) [RHEA:68044]
Member: 4-galactosyl-N-acetylglucosaminide 3-alpha-L-fucosyltransferase (EC 2.4.1.152). Genes: ENSSFAG00005015669.1 (A0A672HNM9)
  an N-acetyl-alpha-neuraminyl-(2->3)-beta-D-galactosyl-(1->4)-N-acetyl-beta-D-glucosaminyl derivative + GDP-beta-L-fucose = an alpha-Neu5Ac-(2->3)-beta-D-Gal-(1->4)-[alpha-L-Fuc-(1->3)]-beta-D-GlcNAc derivative + GDP + H(+) [RHEA:56076]
  a beta-D-galactosyl-(1->4)-N-acetyl-beta-D-glucosaminyl derivative + GDP-beta-L-fucose = a beta-D-galactosyl-(1->4)-[alpha-L-fucosyl-(1->3)]-N-acetyl-beta-D-glucosaminyl derivative + GDP + H(+) [RHEA:14257]
  an alpha-Neu5Ac-(2->3)-beta-D-Gal-(1->4)-beta-D-GlcNAc-(1->3)-beta-D-Gal-(1->4)-beta-D-GlcNAc derivative + GDP-beta-L-fucose = an alpha-Neu5Ac-(2->3)-beta-D-Gal-(1->4)-beta-D-GlcNAc-(1->3)-beta-D-Gal-(1->4)-[alpha-L-Fuc-(1->3)]-beta-D-GlcNAc derivative + GDP + H(+) [RHEA:68044]
  a neolactoside nLc4Cer + GDP-beta-L-fucose = a neolactoside III(3)-alpha-Fuc-nLc4Cer + GDP + H(+) [RHEA:48376]
  an alpha-L-Fuc-(1->2)-beta-D-Gal-(1->4)-beta-D-GlcNAc derivative + GDP-beta-L-fucose = an alpha-L-Fuc-(1->2)-beta-D-Gal-(1->4)-[alpha-L-Fuc-(1->3)]-beta-D-GlcNAc derivative + GDP + H(+) [RHEA:77191]
  alpha-D-galactosyl-(1->3)-beta-D-galactosyl-(1->4)-N-acetyl-beta-D-glucosaminyl-(1->3)-beta-D-galactosyl-(1->4)-beta-D-glucosyl-(1<->1')-ceramide + GDP-beta-L-fucose = a neolactoside IV(3)-alpha-Gal,III(3)-alpha-Fuc-nLc4Cer + GDP + H(+) [RHEA:48380]
  alpha-N-glycoloylneuraminosyl-(2->3)-beta-D-galactosyl-(1->4)-N-acetyl-beta-D-glucosaminyl-(1->3)-beta-D-galactosyl-(1->4)-N-acetyl-beta-D-glucosaminyl-(1->3)-beta-D-galactosyl-(1->4)-beta-D-glucosyl-(1<->1')-ceramide + GDP-beta-L-fucose = alpha-N-glycoloylneuraminosyl-(2->3)-beta-D-galactosyl-(1->4)-N-acetyl-beta-D-glucosaminyl-(1->3)-beta-D-galactosyl-(1->4)-[alpha-L-fucosyl-(1->3)]-N-acetyl-beta-D-glucosaminyl-(1->3)-beta-D-galactosyl-(1->4)-beta-D-glucosyl-(1<->1')-ceramide + GDP + H(+) [RHEA:48388]
  beta-D-Gal-(1->4)-beta-D-GlcNAc-(1->3)-beta-D-Gal-(1->4)-D-Glc + GDP-beta-L-fucose = beta-D-Gal-(1->4)-[alpha-L-Fuc-(1->3)]-beta-D-GlcNAc-(1->3)-beta-D-Gal-(1->4)-D-Glc + GDP + H(+) [RHEA:77187]
Member: 4-galactosyl-N-acetylglucosaminide 3-alpha-L-fucosyltransferase (EC 2.4.1.152). Genes: LOC115401236 (A0A672F4M1), ENSSFAG00005002435.1 (A0A672FD23), ENSSFAG00005002439.1 (A0A672FGL3), ENSSFAG00005010806.1 (A0A672GPN4), ENSSFAG00005011565.1 (A0A672GVG0), ENSSFAG00005020071.1 (A0A672IGF9), ENSSFAG00005026065.1 (A0A672JKQ1), ENSSFAG00005026066.1 (A0A672JNP9)
  an N-acetyl-alpha-neuraminyl-(2->3)-beta-D-galactosyl-(1->4)-N-acetyl-beta-D-glucosaminyl derivative + GDP-beta-L-fucose = an alpha-Neu5Ac-(2->3)-beta-D-Gal-(1->4)-[alpha-L-Fuc-(1->3)]-beta-D-GlcNAc derivative + GDP + H(+) [RHEA:56076]
  a beta-D-galactosyl-(1->4)-N-acetyl-beta-D-glucosaminyl derivative + GDP-beta-L-fucose = a beta-D-galactosyl-(1->4)-[alpha-L-fucosyl-(1->3)]-N-acetyl-beta-D-glucosaminyl derivative + GDP + H(+) [RHEA:14257]
  an alpha-Neu5Ac-(2->3)-beta-D-Gal-(1->4)-beta-D-GlcNAc-(1->3)-beta-D-Gal-(1->4)-beta-D-GlcNAc derivative + GDP-beta-L-fucose = an alpha-Neu5Ac-(2->3)-beta-D-Gal-(1->4)-beta-D-GlcNAc-(1->3)-beta-D-Gal-(1->4)-[alpha-L-Fuc-(1->3)]-beta-D-GlcNAc derivative + GDP + H(+) [RHEA:68044]
  an alpha-Neu5Ac-(2->3)-beta-D-Gal-(1->4)-beta-D-GlcNAc6S derivative + GDP-beta-L-fucose = an alpha-Neu5Ac-(2->3)-beta-D-Gal-(1->4)-[alpha-L-Fuc-(1->3)]-beta-D-GlcNAc6S derivative + GDP + H(+) [RHEA:62004]
Member. Genes: uggt1 (A0A672IPW6), uggt2 (A0A672JPP9)
  N(4)-(alpha-D-Man-(1->2)-alpha-D-Man-(1->2)-alpha-D-Man-(1->3)-[alpha-D-Man-(1->2)-alpha-D-Man-(1->3)-[alpha-D-Man-(1->2)-alpha-D-Man-(1->6)]-alpha-D-Man-(1->6)]-beta-D-Man-(1->4)-beta-D-GlcNAc-(1->4)-beta-D-GlcNAc)-L-asparaginyl-[protein] (N-glucan mannose isomer 9A1,2,3B1,2,3) + UDP-alpha-D-glucose = N(4)-(alpha-D-Glc-(1->3)-alpha-D-Man-(1->2)-alpha-D-Man-(1->2)-alpha-D-Man-(1->3)-[alpha-D-Man-(1->2)-alpha-D-Man-(1->3)-[alpha-D-Man-(1->2)-alpha-D-Man-(1->6)]-alpha-D-Man-(1->6)]-beta-D-Man-(1->4)-beta-D-GlcNAc-(1->4)-beta-D-GlcNAc)-L-asparaginyl-[protein] + UDP + H(+) [RHEA:61304]
Member: peptide-O-fucosyltransferase (EC 2.4.1.221). Genes: ENSSFAG00005000815.1 (A0A672F3G6), fut11 (A0A672IYP1)
  L-seryl-[protein] + GDP-beta-L-fucose = 3-O-(alpha-L-fucosyl)-L-seryl-[protein] + GDP + H(+) [RHEA:63644]
  L-threonyl-[protein] + GDP-beta-L-fucose = 3-O-(alpha-L-fucosyl)-L-threonyl-[protein] + GDP + H(+) [RHEA:70491]
Member: peptide-O-fucosyltransferase (EC 2.4.1.221); 4-galactosyl-N-acetylglucosaminide 3-alpha-L-fucosyltransferase (EC 2.4.1.152). Genes: ENSSFAG00005001126.1 (A0A672F6G7), ENSSFAG00005001129.1 (A0A672F7Q1), LOC115400739 (A0A672FBN3), ENSSFAG00005001130.1 (A0A672FSJ4), ENSSFAG00005011860.1 (A0A672GXC9), ENSSFAG00005021064.1 (A0A672IKT7)
  L-seryl-[protein] + GDP-beta-L-fucose = 3-O-(alpha-L-fucosyl)-L-seryl-[protein] + GDP + H(+) [RHEA:63644]
  L-threonyl-[protein] + GDP-beta-L-fucose = 3-O-(alpha-L-fucosyl)-L-threonyl-[protein] + GDP + H(+) [RHEA:70491]
  an N-acetyl-alpha-neuraminyl-(2->3)-beta-D-galactosyl-(1->4)-N-acetyl-beta-D-glucosaminyl derivative + GDP-beta-L-fucose = an alpha-Neu5Ac-(2->3)-beta-D-Gal-(1->4)-[alpha-L-Fuc-(1->3)]-beta-D-GlcNAc derivative + GDP + H(+) [RHEA:56076]
  a beta-D-galactosyl-(1->4)-N-acetyl-beta-D-glucosaminyl derivative + GDP-beta-L-fucose = a beta-D-galactosyl-(1->4)-[alpha-L-fucosyl-(1->3)]-N-acetyl-beta-D-glucosaminyl derivative + GDP + H(+) [RHEA:14257]
  an alpha-Neu5Ac-(2->3)-beta-D-Gal-(1->4)-beta-D-GlcNAc-(1->3)-beta-D-Gal-(1->4)-beta-D-GlcNAc derivative + GDP-beta-L-fucose = an alpha-Neu5Ac-(2->3)-beta-D-Gal-(1->4)-beta-D-GlcNAc-(1->3)-beta-D-Gal-(1->4)-[alpha-L-Fuc-(1->3)]-beta-D-GlcNAc derivative + GDP + H(+) [RHEA:68044]
  an alpha-Neu5Ac-(2->3)-beta-D-Gal-(1->4)-beta-D-GlcNAc6S derivative + GDP-beta-L-fucose = an alpha-Neu5Ac-(2->3)-beta-D-Gal-(1->4)-[alpha-L-Fuc-(1->3)]-beta-D-GlcNAc6S derivative + GDP + H(+) [RHEA:62004]
Member: peptide-O-fucosyltransferase (EC 2.4.1.221). Genes: ENSSFAG00005000815.1 (A0A672F5F9), pofut1 (A0A672HFT1)
  L-threonyl-[protein] + GDP-beta-L-fucose = 3-O-(alpha-L-fucosyl)-L-threonyl-[protein] + GDP + H(+) [RHEA:70491]
  L-seryl-[protein] + GDP-beta-L-fucose = 3-O-(alpha-L-fucosyl)-L-seryl-[protein] + GDP + H(+) [RHEA:63644]
Member: peptide-O-fucosyltransferase (EC 2.4.1.221); 4-galactosyl-N-acetylglucosaminide 3-alpha-L-fucosyltransferase (EC 2.4.1.152). Genes: ENSSFAG00005001124.1 (A0A672F4L0), ENSSFAG00005010808.1 (A0A672GPL3), ENSSFAG00005010810.1 (A0A672H2L4), ENSSFAG00005012538.1 (A0A672H5J1), LOC115395661 (A0A672HAP4)
  L-threonyl-[protein] + GDP-beta-L-fucose = 3-O-(alpha-L-fucosyl)-L-threonyl-[protein] + GDP + H(+) [RHEA:70491]
  L-seryl-[protein] + GDP-beta-L-fucose = 3-O-(alpha-L-fucosyl)-L-seryl-[protein] + GDP + H(+) [RHEA:63644]
  an N-acetyl-alpha-neuraminyl-(2->3)-beta-D-galactosyl-(1->4)-N-acetyl-beta-D-glucosaminyl derivative + GDP-beta-L-fucose = an alpha-Neu5Ac-(2->3)-beta-D-Gal-(1->4)-[alpha-L-Fuc-(1->3)]-beta-D-GlcNAc derivative + GDP + H(+) [RHEA:56076]
  a beta-D-galactosyl-(1->4)-N-acetyl-beta-D-glucosaminyl derivative + GDP-beta-L-fucose = a beta-D-galactosyl-(1->4)-[alpha-L-fucosyl-(1->3)]-N-acetyl-beta-D-glucosaminyl derivative + GDP + H(+) [RHEA:14257]
  an alpha-Neu5Ac-(2->3)-beta-D-Gal-(1->4)-beta-D-GlcNAc-(1->3)-beta-D-Gal-(1->4)-beta-D-GlcNAc derivative + GDP-beta-L-fucose = an alpha-Neu5Ac-(2->3)-beta-D-Gal-(1->4)-beta-D-GlcNAc-(1->3)-beta-D-Gal-(1->4)-[alpha-L-Fuc-(1->3)]-beta-D-GlcNAc derivative + GDP + H(+) [RHEA:68044]
  an alpha-Neu5Ac-(2->3)-beta-D-Gal-(1->4)-beta-D-GlcNAc6S derivative + GDP-beta-L-fucose = an alpha-Neu5Ac-(2->3)-beta-D-Gal-(1->4)-[alpha-L-Fuc-(1->3)]-beta-D-GlcNAc6S derivative + GDP + H(+) [RHEA:62004]
Member: polyprenal reductase (EC 1.3.1.94); 3-oxo-5alpha-steroid 4-dehydrogenase (NADP(+)) (EC 1.3.1.22). Genes: srd5a3 (A0A672HLK5)
  a di-trans,poly-cis-dolichal + NADP(+) = a di-trans,poly-cis-polyprenal + NADPH + H(+) [RHEA:80727]
  androst-4-ene-3,17-dione + NADPH + H(+) = 5alpha-androstan-3,17-dione + NADP(+) [RHEA:50816]
  17beta-hydroxy-5alpha-androstan-3-one + NADP(+) = testosterone + NADPH + H(+) [RHEA:50820]
  a 3-oxo-5alpha-steroid + NADP(+) = a 3-oxo-Delta(4)-steroid + NADPH + H(+) [RHEA:54384]
Other members. Genes: ENSSFAG00005000815.1 (A0A672F6N8), rpn2 (A0A672F821), alg8 (A0A672FQR2), galnt1 (A0A672FY42), tmtc2b (A0A672G7T6), alg9 (A0A672GBU1), galnt15 (A0A672GBZ6), LOC115395873 (A0A672GHE9), LOC115392351 (A0A672GMC5), dpm2 (A0A672GMR0), LOC115392064 (A0A672GMW0), galnt2 (A0A672GNX1), LOC115392183 (A0A672GSE9), ddost (A0A672H514), LOC115400688 (A0A672H619), LOC115403978 (A0A672HFL2), tmtc2a (A0A672HGJ6), dad1 (A0A672HJC5), LOC115392379 (A0A672HKE6), LOC115392186 (A0A672HMM2), LOC115392355 (A0A672HNK1), si:ch73-91k6.2 (A0A672HPG3), galnt13 (A0A672HS23), galnt5 (A0A672HS33), rpn1 (A0A672I127), LOC115380876 (A0A672I1J5), tmtc4 (A0A672I5U7), poc1bl (A0A672ICB9), galnt12 (A0A672ICK2), galnt18b (A0A672IF24), galnt7 (A0A672IGB9), galnt17 (A0A672IHB1), tmtc1 (A0A672IIM1), tusc3 (A0A672ISX9), dpm3 (A0A672IUA0), galnt9 (A0A672J0J6), ogt.1 (A0A672J103), tmtc3 (A0A672J9D1), ostc (A0A672JAB2), mgat2 (A0A672JGX8)

Pathway: protein glycosylation (protein modification) in Salarias fasciatus.
